# Teichoic acid biosynthesis - Mixta theicola
KEGG pathway mthi00552
Organism: Mixta theicola (Prokaryotes > Bacteria > Enterobacteria > Mixta)
Genes are placed on KEGG's reference pathway by orthology. The organism may not use every step.
Class: Metabolism > Glycan biosynthesis and metabolism

[Reactions]
- di-trans,poly-cis-Undecaprenyl diphosphate => di-trans,poly-cis-Undecaprenyl phosphate. di-trans,poly-cis-Undecaprenyl diphosphate + H2O <=> di-trans,poly-cis-Undecaprenyl phosphate + Orthophosphate (R05627, EC 3.6.1.27). Catalysed by undecaprenyl-diphosphatase: uppP (C7M52_00092); undecaprenyl-diphosphatase: ybjG (C7M52_02050).
- UDP-N-acetyl-D-glucosamine + di-trans,poly-cis-Undecaprenyl phosphate => N-Acetyl-alpha-D-glucosaminyl-diphospho-ditrans,octacis-undecaprenol. UDP-N-acetyl-D-glucosamine + di-trans,poly-cis-Undecaprenyl phosphate <=> N-Acetyl-alpha-D-glucosaminyl-diphospho-ditrans,octacis-undecaprenol + UMP (R12859, EC 2.7.8.33). Catalysed by UDP-GlcNAc:undecaprenyl-phosphate/decaprenyl-phosphate GlcNAc-1-phosphate transferase: wecA_1 (C7M52_00931), wecA_2 (C7M52_03781).
